Transport, Inner Membrane in Kushneria aurantia DSM 21353 (part 2 of 2)
Subsystem of EMBL GEMs Kushneria aurantia DSM 21353, a genome-scale metabolic model of Kushneria aurantia DSM 21353. It holds 170 reactions and 89 genes.
The model file names no subsystems; reactions are grouped by the subsystem or pathway that their identifiers have in BiGG, VMH, KEGG or MetaCyc, so a group may be only a fragment of its pathway.

- H+ [periplasm] + Nitrate [periplasm] → H+ [cytosol] + Nitrate [cytosol]. Nitrate transport in via proton symport (periplasm), no gene assigned.
- 2 H+ [periplasm] + Oxaloacetate [periplasm] → 2 H+ [cytosol] + Oxaloacetate [cytosol]. Oxaloacetate transport via proton symport 2 H  periplasm, encoded by WP_019951867.1 or WP_019952811.1.
- 2 H+ [periplasm] + Orotate [periplasm] → 2 H+ [cytosol] + Orotate [cytosol]. Orotate transport via proton symport (2 H) (periplasm), encoded by WP_019951867.1.
- ATP [cytosol] + H2O [cytosol] + 1,2-didodecanoyl-sn-glycerol 3-phosphate [cytosol] → ADP [cytosol] + H+ [cytosol] + Phosphate [cytosol] + 1,2-didodecanoyl-sn-glycerol 3-phosphate [periplasm]. Phosphatidate transport via ABC system (n-C12:0, periplasm), encoded by WP_019949922.1 or WP_033195559.1.
- ATP [cytosol] + H2O [cytosol] + 1,2-ditetradecanoyl-sn-glycerol 3-phosphate [cytosol] → ADP [cytosol] + H+ [cytosol] + Phosphate [cytosol] + 1,2-ditetradecanoyl-sn-glycerol 3-phosphate [periplasm]. Phosphatidate transport via ABC system (n-C14:0, periplasm), encoded by WP_019949922.1 or WP_033195559.1.
- ATP [cytosol] + H2O [cytosol] + 1,2-ditetradec-7-enoyl-sn-glycerol 3-phosphate [cytosol] → ADP [cytosol] + H+ [cytosol] + Phosphate [cytosol] + 1,2-ditetradec-7-enoyl-sn-glycerol 3-phosphate [periplasm]. Phosphatidate transport via ABC system (n-C14:1, periplasm), encoded by WP_019949922.1 or WP_033195559.1.
- ATP [cytosol] + H2O [cytosol] + 1,2-dihexadecanoyl-sn-glycerol 3-phosphate [cytosol] → ADP [cytosol] + H+ [cytosol] + Phosphate [cytosol] + 1,2-dihexadecanoyl-sn-glycerol 3-phosphate [periplasm]. Phosphatidate transport via ABC system (n-C16:0, periplasm), encoded by WP_019949922.1 or WP_033195559.1.
- ATP [cytosol] + H2O [cytosol] + 1,2-dihexadec-9-enoyl-sn-glycerol 3-phosphate [cytosol] → ADP [cytosol] + H+ [cytosol] + Phosphate [cytosol] + 1,2-dihexadec-9-enoyl-sn-glycerol 3-phosphate [periplasm]. Phosphatidate transport via ABC system (n-C16:1, periplasm), encoded by WP_019949922.1 or WP_033195559.1.
- ATP [cytosol] + H2O [cytosol] + 1,2-dioctadecanoyl-sn-glycerol 3-phosphate [cytosol] → ADP [cytosol] + H+ [cytosol] + Phosphate [cytosol] + 1,2-dioctadecanoyl-sn-glycerol 3-phosphate [periplasm]. Phosphatidate transport via ABC system (n-C18:0, periplasm), encoded by WP_019949922.1 or WP_033195559.1.
- ATP [cytosol] + H2O [cytosol] + 1,2-dioctadec-11-enoyl-sn-glycerol 3-phosphate [cytosol] → ADP [cytosol] + H+ [cytosol] + Phosphate [cytosol] + 1,2-dioctadec-11-enoyl-sn-glycerol 3-phosphate [periplasm]. Phosphatidate transport via ABC system (n-C18:1, periplasm), encoded by WP_019949922.1 or WP_033195559.1.
- Sodium [periplasm] + Phenylacetic acid [periplasm] ⇌ Sodium [cytosol] + Phenylacetic acid [cytosol]. Phenylacetic acid transport via sodium symport MSF, no gene assigned.
- ATP [cytosol] + H2O [cytosol] + Phosphatidylethanolamine (didodecanoyl, n-C12:0) [cytosol] → ADP [cytosol] + H+ [cytosol] + Phosphate [cytosol] + Phosphatidylethanolamine (didodecanoyl, n-C12:0) [periplasm]. Phosphatidylethanolamine transport via ABC system (n-C12:0, periplasm), encoded by WP_019949922.1 or WP_019951624.1 or WP_033195559.1.
- ATP [cytosol] + H2O [cytosol] + Phosphatidylethanolamine (ditetradecanoyl, n-C14:0) [cytosol] → ADP [cytosol] + H+ [cytosol] + Phosphate [cytosol] + Phosphatidylethanolamine (ditetradecanoyl, n-C14:0) [periplasm]. Phosphatidylethanolamine transport via ABC system (n-C14:0, periplasm), encoded by WP_019949922.1 or WP_033195559.1.
- ATP [cytosol] + H2O [cytosol] + Phosphatidylethanolamine (ditetradec-7-enoyl, n-C14:1) [cytosol] → ADP [cytosol] + H+ [cytosol] + Phosphate [cytosol] + Phosphatidylethanolamine (ditetradec-7-enoyl, n-C14:1) [periplasm]. Phosphatidylethanolamine transport via ABC system (n-C14:1, periplasm), encoded by WP_019949922.1 or WP_033195559.1.
- ATP [cytosol] + H2O [cytosol] + Phosphatidylethanolamine (dihexadecanoyl, n-C16:0) [cytosol] → ADP [cytosol] + H+ [cytosol] + Phosphate [cytosol] + Phosphatidylethanolamine (dihexadecanoyl, n-C16:0) [periplasm]. Phosphatidylethanolamine transport via ABC system (n-C16:0, periplasm), encoded by WP_019949922.1 or WP_019951624.1 or WP_033195559.1.
- ATP [cytosol] + H2O [cytosol] + Phosphatidylethanolamine (dihexadec-9enoyl, n-C16:1) [cytosol] → ADP [cytosol] + H+ [cytosol] + Phosphate [cytosol] + Phosphatidylethanolamine (dihexadec-9enoyl, n-C16:1) [periplasm]. Phosphatidylethanolamine transport via ABC system (n-C16:1, periplasm), encoded by WP_019949922.1 or WP_019951624.1 or WP_033195559.1.
- ATP [cytosol] + H2O [cytosol] + Phosphatidylethanolamine (dioctadecanoyl, n-C18:0) [cytosol] → ADP [cytosol] + H+ [cytosol] + Phosphate [cytosol] + Phosphatidylethanolamine (dioctadecanoyl, n-C18:0) [periplasm]. Phosphatidylethanolamine transport via ABC system (n-C18:0, periplasm), encoded by WP_019949922.1 or WP_019951624.1 or WP_033195559.1.
- ATP [cytosol] + H2O [cytosol] + Phosphatidylethanolamine (dioctadec-11-enoyl, n-C18:1) [cytosol] → ADP [cytosol] + H+ [cytosol] + Phosphate [cytosol] + Phosphatidylethanolamine (dioctadec-11-enoyl, n-C18:1) [periplasm]. Phosphatidylethanolamine transport via ABC system (n-C18:1, periplasm), encoded by WP_019949922.1 or WP_019951624.1 or WP_033195559.1.
- ATP [cytosol] + H2O [cytosol] + Phosphatidylglycerol (didodecanoyl, n-C12:0) [cytosol] → ADP [cytosol] + H+ [cytosol] + Phosphate [cytosol] + Phosphatidylglycerol (didodecanoyl, n-C12:0) [periplasm]. Phosphatidylglycerol transport via ABC system (n-C12:0, periplasm), encoded by WP_019949922.1 or WP_033195559.1.
- ATP [cytosol] + H2O [cytosol] + Phosphatidylglycerol (ditetradecanoyl, n-C14:0) [cytosol] → ADP [cytosol] + H+ [cytosol] + Phosphate [cytosol] + Phosphatidylglycerol (ditetradecanoyl, n-C14:0) [periplasm]. Phosphatidylglycerol transport via ABC system (n-C14:0, periplasm), encoded by WP_019949922.1 or WP_033195559.1.
- ATP [cytosol] + H2O [cytosol] + Phosphatidylglycerol (ditetradec-7-enoyl, n-C14:1) [cytosol] → ADP [cytosol] + H+ [cytosol] + Phosphate [cytosol] + Phosphatidylglycerol (ditetradec-7-enoyl, n-C14:1) [periplasm]. Phosphatidylglycerol transport via ABC system (n-C14:1, periplasm), encoded by WP_019949922.1 or WP_033195559.1.
- ATP [cytosol] + H2O [cytosol] + Phosphatidylglycerol (dihexadecanoyl, n-C16:0) [cytosol] → ADP [cytosol] + H+ [cytosol] + Phosphate [cytosol] + Phosphatidylglycerol (dihexadecanoyl, n-C16:0) [periplasm]. Phosphatidylglycerol transport via ABC system (n-C16:0, periplasm), encoded by WP_019949922.1 or WP_033195559.1.
- ATP [cytosol] + H2O [cytosol] + Phosphatidylglycerol (dihexadec-9-enoyl, n-C16:1) [cytosol] → ADP [cytosol] + H+ [cytosol] + Phosphate [cytosol] + Phosphatidylglycerol (dihexadec-9-enoyl, n-C16:1) [periplasm]. Phosphatidylglycerol transport via ABC system (n-C16:1, periplasm), encoded by WP_019949922.1 or WP_033195559.1.
- ATP [cytosol] + H2O [cytosol] + Phosphatidylglycerol (dioctadecanoyl, n-C18:0) [cytosol] → ADP [cytosol] + H+ [cytosol] + Phosphate [cytosol] + Phosphatidylglycerol (dioctadecanoyl, n-C18:0) [periplasm]. Phosphatidylglycerol transport via ABC system (n-C18:0, periplasm), encoded by WP_019949922.1 or WP_033195559.1.
- ATP [cytosol] + H2O [cytosol] + Phosphatidylglycerol (dioctadec-11-enoyl, n-C18:1) [cytosol] → ADP [cytosol] + H+ [cytosol] + Phosphate [cytosol] + Phosphatidylglycerol (dioctadec-11-enoyl, n-C18:1) [periplasm]. Phosphatidylglycerol transport via ABC system (n-C18:1, periplasm), encoded by WP_019949922.1 or WP_033195559.1.
- ATP [cytosol] + H2O [cytosol] + Phosphatidylglycerophosphate (didodecanoyl, n-C12:0) [cytosol] → ADP [cytosol] + H+ [cytosol] + Phosphate [cytosol] + Phosphatidylglycerophosphate (didodecanoyl, n-C12:0) [periplasm]. Phosphatidylglycerophosphate transport via ABC system (n-C12:0, periplasm), encoded by WP_019949922.1 or WP_019951624.1 or WP_033195559.1.
- ATP [cytosol] + H2O [cytosol] + Phosphatidylglycerophosphate (ditetradecanoyl, n-C14:0) [cytosol] → ADP [cytosol] + H+ [cytosol] + Phosphate [cytosol] + Phosphatidylglycerophosphate (ditetradecanoyl, n-C14:0) [periplasm]. Phosphatidylglycerophosphate transport via ABC system (n-C14:0, periplasm), encoded by WP_019949922.1 or WP_033195559.1.
- ATP [cytosol] + H2O [cytosol] + Phosphatidylglycerophosphate (ditetradec-7-enoyl, n-C14:1) [cytosol] → ADP [cytosol] + H+ [cytosol] + Phosphate [cytosol] + Phosphatidylglycerophosphate (ditetradec-7-enoyl, n-C14:1) [periplasm]. Phosphatidylglycerophosphate transport via ABC system (n-C14:1, periplasm), encoded by WP_019949922.1 or WP_033195559.1.
- ATP [cytosol] + H2O [cytosol] + Phosphatidylglycerophosphate (dihexadecanoyl, n-C16:0) [cytosol] → ADP [cytosol] + H+ [cytosol] + Phosphate [cytosol] + Phosphatidylglycerophosphate (dihexadecanoyl, n-C16:0) [periplasm]. Phosphatidylglycerophosphate transport via ABC system (n-C16:0, periplasm), encoded by WP_019949922.1 or WP_019951624.1 or WP_033195559.1.
- ATP [cytosol] + H2O [cytosol] + Phosphatidylglycerophosphate (dihexadec-9-enoyl, n-C16:1) [cytosol] → ADP [cytosol] + H+ [cytosol] + Phosphate [cytosol] + Phosphatidylglycerophosphate (dihexadec-9-enoyl, n-C16:1) [periplasm]. Phosphatidylglycerophosphate transport via ABC system (n-C16:1, periplasm), encoded by WP_019949922.1 or WP_019951624.1 or WP_033195559.1.
- ATP [cytosol] + H2O [cytosol] + Phosphatidylglycerophosphate (dioctadecanoyl, n-C18:0) [cytosol] → ADP [cytosol] + H+ [cytosol] + Phosphate [cytosol] + Phosphatidylglycerophosphate (dioctadecanoyl, n-C18:0) [periplasm]. Phosphatidylglycerophosphate transport via ABC system (n-C18:0, periplasm), encoded by WP_019949922.1 or WP_019951624.1 or WP_033195559.1.
- ATP [cytosol] + H2O [cytosol] + Phosphatidylglycerophosphate (dioctadec-11-enoyl, n-C18:1) [cytosol] → ADP [cytosol] + H+ [cytosol] + Phosphate [cytosol] + Phosphatidylglycerophosphate (dioctadec-11-enoyl, n-C18:1) [periplasm]. Phosphatidylglycerophosphate transport via ABC system (n-C18:1, periplasm), encoded by WP_019949922.1 or WP_019951624.1 or WP_033195559.1.
- ATP [cytosol] + H2O [cytosol] + Protoheme [cytosol] → ADP [cytosol] + H+ [cytosol] + Phosphate [cytosol] + Protoheme [periplasm]. Protoheme transport via ABC system (periplasm) (EC 3.6.3.41), encoded by WP_019952044.1 and WP_026351931.1 and WP_026351932.1.
- Sodium [periplasm] + (R)-Pantothenate [periplasm] → Sodium [cytosol] + (R)-Pantothenate [cytosol]. Pantothenate sodium symporter (periplasm), encoded by WP_019950382.1.
- Sodium [periplasm] + Propionate (n-C3:0) [periplasm] → Sodium [cytosol] + Propionate (n-C3:0) [cytosol]. Na+/Propionate symporter (periplasm), encoded by WP_019950913.1.
- ATP [cytosol] + H2O [cytosol] + L-Proline [periplasm] → ADP [cytosol] + H+ [cytosol] + Phosphate [cytosol] + L-Proline [cytosol]. L-proline transport via ABC system (periplasm), encoded by WP_019950433.1 and WP_019950434.1 and WP_019950435.1 and WP_033195414.1.
- H+ [periplasm] + L-Proline [periplasm] ⇌ H+ [cytosol] + L-Proline [cytosol]. L-proline reversible transport via proton symport (periplasm), encoded by WP_019950820.1.
- ATP [cytosol] + H2O [cytosol] + L-Prolinylglycine [periplasm] → ADP [cytosol] + H+ [cytosol] + Phosphate [cytosol] + L-Prolinylglycine [cytosol]. L-Prolinylglycine (Pro-Gly) transport via ABC system (periplasm), encoded by WP_019952129.1 and WP_019952130.1 and WP_019952131.1 and WP_019952132.1 and WP_019952133.1.
- Sodium [periplasm] + L-Proline [periplasm] → Sodium [cytosol] + L-Proline [cytosol]. Na+/Proline-L symporter (periplasm), encoded by WP_019950913.1.
- ATP [cytosol] + H2O [cytosol] + Putrescine [periplasm] → ADP [cytosol] + H+ [cytosol] + Phosphate [cytosol] + Putrescine [cytosol]. Putrescine transport via ABC system (periplasm) (EC 3.6.3.31), encoded by WP_019951859.1.
- ATP [cytosol] + H2O [cytosol] + D-Ribose [periplasm] → ADP [cytosol] + H+ [cytosol] + Phosphate [cytosol] + D-Ribose [cytosol]. D-ribose transport via ABC system (periplasm) (EC 3.6.3.17), encoded by (WP_019950667.1 and WP_019950668.1 and WP_019950669.1) or (WP_019950666.1 and WP_019950667.1 and WP_019950668.1 and WP_019950669.1).
- Spermidine [cytosol] + H+ [periplasm] → H+ [cytosol] + Spermidine [periplasm]. Spermidine transport out via proton antiport (periplasm), no gene assigned.
- 2 H+ [periplasm] + Succinate [periplasm] → 2 H+ [cytosol] + Succinate [cytosol]. Succinate transport via proton symport (2 H) (periplasm), encoded by WP_019951867.1.
- Phosphoenolpyruvate [cytosol] + Sucrose [periplasm] → Pyruvate [cytosol] + Sucrose 6-phosphate [cytosol]. Sucrose transport via PEP:Pyr  (periplasm), no gene assigned.
- D-tartrate [periplasm] ⇌ D-tartrate [cytosol]. D Tartrate facilitated transport periplasm, no gene assigned.
- ATP [cytosol] + H2O [cytosol] + Taurine [periplasm] → ADP [cytosol] + H+ [cytosol] + Phosphate [cytosol] + Taurine [cytosol]. Taurine transport via ABC system (periplasm) (EC 3.6.3.36), no gene assigned.
- ATP [cytosol] + H2O [cytosol] + Thiamin [periplasm] → ADP [cytosol] + H+ [cytosol] + Phosphate [cytosol] + Thiamin [cytosol]. Thiamine transport via ABC system (periplasm), no gene assigned.
- Thymine [cytosol] + H+ [periplasm] → H+ [cytosol] + Thymine [periplasm]. Thymine transport out via proton antiport (periplasm), no gene assigned.
- Toluene [periplasm] ⇌ Toluene [cytosol]. Toluene transport via diffusion, no gene assigned.
- H+ [periplasm] + L-Tyrosine [periplasm] ⇌ H+ [cytosol] + L-Tyrosine [cytosol]. L-tyrosine reversible transport via proton symport (periplasm), no gene assigned.
- H+ [periplasm] + 4-Hydroxybenzoate [periplasm] ⇌ 4-Hydroxybenzoate [cytosol] + H+ [cytosol]. UHBZ1t LPAREN pp RPAREN, encoded by WP_019951301.1.
- ATP [cytosol] + H2O [cytosol] + L-Valine [periplasm] → ADP [cytosol] + H+ [cytosol] + Phosphate [cytosol] + L-Valine [cytosol]. L-valine transport via ABC system (periplasm), encoded by WP_019950433.1 and WP_019950434.1 and WP_019950435.1 and WP_033195414.1.
- H+ [periplasm] + Xanthine [periplasm] → H+ [cytosol] + Xanthine [cytosol]. Xanthine transport in via proton symport (periplasm), encoded by WP_019950349.1.
- H+ [periplasm] + D-Xylose [periplasm] → H+ [cytosol] + D-Xylose [cytosol]. D-xylose transport in via proton symport (periplasm), encoded by WP_019950047.1 or WP_083920776.1.
- H+ [periplasm] + L-Xylulose [periplasm] → H+ [cytosol] + L-Xylulose [cytosol]. L-xylulose transport in via proton symport (periplasm), no gene assigned.
- ATP [cytosol] + H2O [cytosol] + L-Arabinose [periplasm] → ADP [cytosol] + L-Arabinose [cytosol] + H+ [cytosol] + Phosphate [cytosol]. L-arabinose transport via ABC system (periplasm) (EC 3.6.3.17), encoded by WP_019949814.1 and WP_019949815.1 and WP_083920740.1.
- L-Arabinose [periplasm] + H+ [periplasm] ⇌ L-Arabinose [cytosol] + H+ [cytosol]. L-arabinose transport via proton symport (periplasm), encoded by WP_019951128.1.
- L-Arabinose [cytosol] + H+ [periplasm] → H+ [cytosol] + L-Arabinose [periplasm]. L-arabinose transport via proton antiport (periplasm), encoded by WP_019949974.1.
- ATP [cytosol] + H2O [cytosol] + L-Arginine [periplasm] → ADP [cytosol] + L-Arginine [cytosol] + H+ [cytosol] + Phosphate [cytosol]. L-arginine transport via ABC system (periplasm) (EC 3.6.3.21), encoded by (WP_019950534.1 and WP_019952913.1) or (WP_019950433.1 and WP_019950434.1 and WP_019950435.1 and WP_033195414.1) or (WP_019952008.1 and WP_019952009.1 and WP_019952010.1 and WP_019952011.1).
- Ornithine [cytosol] + L-Arginine [periplasm] ⇌ L-Arginine [cytosol] + Ornithine [periplasm]. Arginine/ornithine antiporter (periplasm), no gene assigned.
- L-Arginine [cytosol] + H+ [periplasm] → H+ [cytosol] + L-Arginine [periplasm]. L-arginine transport out via proton antiport (cytoplasm to periplasm), encoded by WP_026351766.1.
- ATP [cytosol] + H2O [cytosol] + Ornithine [periplasm] → ADP [cytosol] + H+ [cytosol] + Ornithine [cytosol] + Phosphate [cytosol]. Ornithine transport via ABC system (periplasm) (EC 3.6.3.21), encoded by WP_019952008.1 and WP_019952009.1 and WP_019952010.1 and WP_019952011.1.
- D-Carnitine [periplasm] + H+ [periplasm] ⇌ D-Carnitine [cytosol] + H+ [cytosol]. D-carnitine outward transport (H+ antiport), encoded by WP_019950820.1.
- D-Carnitine [cytosol] + L-Carnitine [periplasm] → L-Carnitine [cytosol] + D-Carnitine [periplasm]. L-carnitine/D-carnitine antiporter (periplasm), no gene assigned.
- ATP [cytosol] + L-Cysteine [cytosol] + H2O [cytosol] → ADP [cytosol] + H+ [cytosol] + Phosphate [cytosol] + L-Cysteine [periplasm]. L-cysteine export via ABC system (cytoplasm to periplasm) (EC 3.6.3.21), encoded by WP_019950883.1 and WP_019950884.1.
- ATP [cytosol] + H2O [cytosol] + L-Cysteine [periplasm] → ADP [cytosol] + L-Cysteine [cytosol] + H+ [cytosol] + Phosphate [cytosol]. L-cysteine uptake via ABC system (periplasm) (EC 3.6.3.21), encoded by WP_019950551.1 and WP_019950553.1 and WP_019951015.1.
- L-Cysteine [cytosol] → L-Cysteine [periplasm]. L-cysteine export via facilitated transport, encoded by WP_019949832.1 or WP_019949999.1 or WP_019952470.1.
- ATP [cytosol] + H2O [cytosol] + D Arabinose [periplasm] → ADP [cytosol] + H+ [cytosol] + Phosphate [cytosol] + D Arabinose [cytosol]. D-arabinose transport via ABC system (periplasm), encoded by (WP_019949814.1 and WP_019949815.1 and WP_083920740.1) or (WP_019949814.1 and WP_019950847.1 and WP_083920740.1).
- H+ [periplasm] + D Arabinose [cytosol] → H+ [cytosol] + D Arabinose [periplasm]. D-arabinose transport via proton antiport (periplasm), encoded by WP_019949974.1 or WP_019952767.1.
- H+ [periplasm] + D Arabinose [periplasm] → H+ [cytosol] + D Arabinose [cytosol]. D-arabinose transport via proton symport (periplasm), encoded by WP_019952860.1.
- ATP [cytosol] + Reduced glutathione [cytosol] + H2O [cytosol] → ADP [cytosol] + H+ [cytosol] + Phosphate [cytosol] + Reduced glutathione [periplasm]. Glutathione export via ABC system (cytoplasm to periplasm), encoded by WP_019949923.1 or (WP_019950883.1 and WP_019950884.1).
- ATP [cytosol] + H2O [cytosol] + Reduced glutathione [periplasm] → ADP [cytosol] + Reduced glutathione [cytosol] + H+ [cytosol] + Phosphate [cytosol]. Reduced glutathione via ABC system (periplasm), encoded by WP_019949821.1 and WP_019949823.1 and WP_026351647.1 and WP_033195317.1.
- ATP [cytosol] + H2O [cytosol] + L-Lysine [periplasm] → ADP [cytosol] + H+ [cytosol] + L-Lysine [cytosol] + Phosphate [cytosol]. L-lysine transport via ABC system (periplasm) (EC 3.6.3.21), encoded by (WP_019950534.1 and WP_019952913.1) or (WP_019952008.1 and WP_019952009.1 and WP_019952010.1 and WP_019952011.1).
- L-Lysine [cytosol] + H+ [periplasm] → H+ [cytosol] + L-Lysine [periplasm]. L-lysine transport out via proton antiport (cytoplasm to periplasm), encoded by WP_019951093.1 or WP_026351766.1.
- H+ [periplasm] + Melibiose [periplasm] → H+ [cytosol] + Melibiose [cytosol]. Melibiose transport in via symport (periplasm), no gene assigned.
- Melibiose [cytosol] + H+ [periplasm] → H+ [cytosol] + Melibiose [periplasm]. Melibiose transport in via antiport (periplasm), encoded by WP_019949974.1.
- L-Threonine [cytosol] + H+ [periplasm] → H+ [cytosol] + L-Threonine [periplasm]. L-threonine efflux transport via proton antiport (periplasm), encoded by WP_019952811.1.
- H+ [periplasm] + L-Threonine [periplasm] ⇌ H+ [cytosol] + L-Threonine [cytosol]. L-threonine reversible transport via proton symport (periplasm), no gene assigned.